A KEGG organism pathway
Organism: Esox lucius (northern pike) (Eukaryotes > Animals > Fishes > other Teleostei)
Genes are placed on KEGG's reference pathway by orthology. The organism may not use every step.

Reaction sequence 1:
Step 1: Palmitoyl-CoA => 3-Dehydrosphinganine. Palmitoyl-CoA + L-Serine <=> 3-Dehydrosphinganine + CoA + CO2 (R01281, EC 2.3.1.50). Catalysed by serine palmitoyltransferase: sptlc3 (105007796), sptlc2a (105015447), sptlc2b (105017682), sptlc1 (105020447).
Step 2: 3-Dehydrosphinganine => Sphinganine. Sphinganine + NADP+ <=> 3-Dehydrosphinganine + NADPH + H+ (R02978, EC 1.1.1.102). Catalysed by 3-dehydrosphinganine reductase: kdsr (105018972).
Step 3: Sphinganine => Dihydroceramide. Acyl-CoA + Sphinganine <=> CoA + Dihydroceramide (R06517, EC 2.3.1.291, 2.3.1.297, 2.3.1.298, 2.3.1.299). Catalysed by sphingoid base N-stearoyltransferase: cers1 (105011446); sphingoid base N-palmitoyltransferase: cers5 (105016697), cers6 (105022463), 109614588; very-long-chain ceramide synthase: cers2a (105006811), 105024459; very-long-chain ceramide synthase / ultra-long-chain ceramide synthase: cers3a (105014426).
Step 4: Dihydroceramide => N-Acylsphingosine. Dihydroceramide + 2 Ferrocytochrome b5 + Oxygen + 2 H+ <=> N-Acylsphingosine + 2 Ferricytochrome b5 + 2 H2O (R06519, EC 1.14.19.17). Catalysed by sphingolipid 4-desaturase/C4-monooxygenase: 105011018, degs2 (105015975), degs1 (105023239).
Step 5: N-Acylsphingosine => Sphingosine. N-Acylsphingosine + H2O <=> Fatty acid + Sphingosine (R01494, EC 3.5.1.23). Catalysed by alkaline ceramidase: acer1 (105011637), acer2 (105022111); acid ceramidase: asah1b (105022854); neutral ceramidase: asah2 (105006219).

Reaction sequence 2:
Step 1: N-Acylsphingosine => Glucosylceramide. UDP-glucose + N-Acylsphingosine <=> UDP + Glucosylceramide (R01497, EC 2.4.1.80). Catalysed by ceramide glucosyltransferase: ugcg (105020494).
Step 2: Glucosylceramide => Lactosylceramide. Glucosylceramide + UDP-alpha-D-galactose <=> Lactosylceramide + UDP (R03354, EC 2.4.1.274). Catalysed by beta-1,4-galactosyltransferase 6: b4galt6 (105011876); beta-1,4-galactosyltransferase 5: b4galt5 (105013936).

Reaction sequence 3:
Step 1: Sphingosine => Sphingosine 1-phosphate. Sphingosine + ATP <=> Sphingosine 1-phosphate + ADP (R01926, EC 2.7.1.91). Catalysed by sphingosine kinase: 105013154, sphk2 (105018992).
Step 2: Sphingosine 1-phosphate => Ethanolamine phosphate. Sphingosine 1-phosphate <=> Ethanolamine phosphate + Hexadecenal (R06516, EC 4.1.2.27). Catalysed by sphinganine-1-phosphate aldolase: sgpl1 (105028651).

Reaction sequence 4:
Step 1: N-Acylsphingosine => Galactosylceramide. UDP-alpha-D-galactose + N-Acylsphingosine <=> UDP + Galactosylceramide (R01500, EC 2.4.1.47). Catalysed by ceramide galactosyltransferase: ugt8 (105009093).
Step 2: Galactosylceramide => Sulfatide. 3'-Phosphoadenylyl sulfate + Galactosylceramide <=> Adenosine 3',5'-bisphosphate + Sulfatide (R04017, EC 2.8.2.11). Catalysed by galactosylceramide sulfotransferase: gal3st1a (105014430), 105027060.
Step 3: New starting compound: 1-Alkyl-2-acylglycerol => Galactosyl-1-alkyl-2-acylglycerol. 1-Alkyl-2-acylglycerol + UDP-alpha-D-galactose <=> Galactosyl-1-alkyl-2-acylglycerol + UDP (R10804, EC 2.4.1.47). Catalysed by ceramide galactosyltransferase: ugt8.
Step 4: Galactosyl-1-alkyl-2-acylglycerol => Seminolipid. 3'-Phosphoadenylyl sulfate + Galactosyl-1-alkyl-2-acylglycerol <=> Adenosine 3',5'-bisphosphate + Seminolipid (R10805, EC 2.8.2.11). Catalysed by galactosylceramide sulfotransferase: gal3st1a, 105027060.

Further reactions:
  Dihydroceramide => Sphinganine. Dihydroceramide + H2O <=> Fatty acid + Sphinganine (R06518, EC 3.5.1.23). Catalysed by dihydroceramidase: acer3 (105010964); acid ceramidase: asah1b; neutral ceramidase: asah2.
  Sphinganine => Sphinganine 1-phosphate. ATP + Sphinganine <=> ADP + Sphinganine 1-phosphate (R02976, EC 2.7.1.91). Catalysed by sphingosine kinase: 105013154, sphk2.
  Sphinganine 1-phosphate => Ethanolamine phosphate. Sphinganine 1-phosphate <=> Ethanolamine phosphate + Hexadecanal (R02464, EC 4.1.2.27). Catalysed by sphinganine-1-phosphate aldolase: sgpl1.
  Sphinganine 1-phosphate => Sphinganine. Sphinganine 1-phosphate + H2O <=> Sphinganine + Orthophosphate (R06520, EC 3.1.3.4). Catalysed by phospholipid phosphatase: 105007674, plpp2b (105011590), plpp3 (105011785), ppap2d (105013079), 105014091, plpp2a (105019864), 105020129, plpp1a (105026681); sphingosine-1-phosphate phosphatase 1: sgpp1b (105015553), 105017650; sphingosine-1-phosphate phosphotase 2: sgpp2 (105017512).
  Phytoceramide => Phytosphingosine. Phytoceramide + H2O <=> Fatty acid + Phytosphingosine (R06528, EC 3.5.1.23). Catalysed by acid ceramidase: asah1b; neutral ceramidase: asah2.
  N-Acylsphingosine => Ceramide 1-phosphate. ATP + N-Acylsphingosine <=> ADP + Ceramide 1-phosphate (R01495, EC 2.7.1.138). Catalysed by ceramide kinase: 105006385, zgc:158263 (105013519), cerk (105020192).
  Ceramide 1-phosphate => N-Acylsphingosine. Ceramide 1-phosphate + H2O <=> N-Acylsphingosine + Orthophosphate (R06522, EC 3.1.3.4). Catalysed by phospholipid phosphatase: 105007674, plpp2b, plpp3, ppap2d, 105014091, plpp2a, 105020129, plpp1a; sphingosine-1-phosphate phosphatase 1: sgpp1b, 105017650; sphingosine-1-phosphate phosphotase 2: sgpp2.
  Galactosylceramide => N-Acylsphingosine. Galactosylceramide + H2O <=> D-Galactose + N-Acylsphingosine (R03617, EC 3.2.1.46). Catalysed by galactosylceramidase: 105024731.
  Sphingomyelin => N-Acylsphingosine. Sphingomyelin + H2O <=> N-Acylsphingosine + Choline phosphate (R02541, EC 3.1.4.12). Catalysed by sphingomyelin phosphodiesterase: smpd1 (105009397); sphingomyelin phosphodiesterase 2: smpd2b (105027249); sphingomyelin phosphodiesterase 3: smpd3 (105018540), smpd5 (105018770); sphingomyelin phosphodiesterase 4: smpd4 (105015076); ectonucleotide pyrophosphatase/phosphodiesterase family member 7: 105022925.
  N-Acylsphingosine <=> Sphingomyelin. N-Acylsphingosine + Phosphatidylcholine <=> Sphingomyelin + 1,2-Diacyl-sn-glycerol (R08969, EC 2.7.8.27). Catalysed by sphingomyelin synthase / ceramide phosphoethanolamine synthase / phosphatidylethanolamine phospholipase C: sgms1b (105006231), 105009076, 105010646, sgms2a (105020992).
  N-Acylsphingosine => Ceramide phosphoethanolamine. Phosphatidylethanolamine + N-Acylsphingosine <=> Ceramide phosphoethanolamine + 1,2-Diacyl-sn-glycerol (R13541, EC 2.7.8.48). Catalysed by sphingomyelin synthase / ceramide phosphoethanolamine synthase / phosphatidylethanolamine phospholipase C: sgms1b, 105009076, 105010646, sgms2a; ceramide phosphoethanolamine synthase / phosphatidylethanolamine phospholipase C: samd8a (105029552).
  Digalactosylceramide => Galactosylceramide. Digalactosylceramide + H2O <=> Galactosylceramide + D-Galactose (R04019, EC 3.2.1.22). Catalysed by alpha-galactosidase: gla (105025804).
  Sulfatide => Galactosylceramide. Sulfatide + H2O <=> Galactosylceramide + Sulfate (R04856, EC 3.1.6.8). Catalysed by arylsulfatase A: arsa (105022189).
  Digalactosylceramide => Digalactosylceramide sulfate. 3'-Phosphoadenylyl sulfate + Digalactosylceramide <=> Adenosine 3',5'-bisphosphate + Digalactosylceramide sulfate (R05105, EC 2.8.2.11). Catalysed by galactosylceramide sulfotransferase: gal3st1a, 105027060.
  Sphingosine => N-Acylsphingosine. Acyl-CoA + Sphingosine <=> CoA + N-Acylsphingosine (R01496, EC 2.3.1.291, 2.3.1.297, 2.3.1.298, 2.3.1.299). Catalysed by sphingoid base N-stearoyltransferase: cers1; sphingoid base N-palmitoyltransferase: cers5, cers6, 109614588; very-long-chain ceramide synthase: cers2a, 105024459; very-long-chain ceramide synthase / ultra-long-chain ceramide synthase: cers3a.
  Sphingosine => Psychosine. UDP-alpha-D-galactose + Sphingosine <=> UDP + Psychosine (R01928, EC 2.4.1.47). Catalysed by ceramide galactosyltransferase: ugt8.
  Psychosine => Sphingosine. Psychosine + H2O <=> D-Galactose + Sphingosine (R13179, EC 3.2.1.46). Catalysed by galactosylceramidase: 105024731.
  Glucosylceramide => N-Acylsphingosine. Glucosylceramide + H2O <=> D-Glucose + N-Acylsphingosine (R01498, EC 3.2.1.45). Catalysed by glucosylceramidase: gba1 (105018982); non-lysosomal glucosylceramidase: gba2 (105020541).
  Lactosylceramide => Glucosylceramide. Lactosylceramide + H2O <=> Glucosylceramide + D-Galactose (R03355, EC 3.2.1.23). Catalysed by beta-galactosidase: glb1 (105022847).
  Lactosylceramide => Lactosylceramide sulfate. 3'-Phosphoadenylyl sulfate + Lactosylceramide <=> Adenosine 3',5'-bisphosphate + Lactosylceramide sulfate (R12960, EC 2.8.2.11). Catalysed by galactosylceramide sulfotransferase: gal3st1a, 105027060.
  Lactosylceramide sulfate => Lactosylceramide. Lactosylceramide sulfate + H2O <=> Lactosylceramide + Sulfate (R12961, EC 3.1.6.8). Catalysed by arylsulfatase A: arsa.
  Lactosylceramide sulfate => Gangliotriaosylceramide-II3 sulfate. UDP-N-acetyl-D-galactosamine + Lactosylceramide sulfate <=> UDP + Gangliotriaosylceramide-II3 sulfate (R12962, EC 2.4.1.92). Catalysed by (N-Acetylneuraminyl)-galactosylglucosylceramide N-acetylgalactosaminyltransferase: 105005742, b4galnt1a (105013542), b4galnt1b (105017218).
  Gangliotriaosylceramide-II3 sulfate => Lactosylceramide sulfate. Gangliotriaosylceramide-II3 sulfate + H2O <=> Lactosylceramide sulfate + N-Acetyl-D-galactosamine (R12963, EC 3.2.1.52). Catalysed by hexosaminidase: hexa (105007419), hexb (105015267).
  Sphingosine 1-phosphate => Sphingosine. Sphingosine 1-phosphate + H2O <=> Sphingosine + Orthophosphate (R06521, EC 3.1.3.4). Catalysed by phospholipid phosphatase: 105007674, plpp2b, plpp3, ppap2d, 105014091, plpp2a, 105020129, plpp1a; sphingosine-1-phosphate phosphatase 1: sgpp1b, 105017650; sphingosine-1-phosphate phosphotase 2: sgpp2.
  GM4 => Galactosylceramide. Galactosylceramide + N-Acetylneuraminate <=> GM4 + H2O (R04018, EC 3.2.1.18). Catalysed by sialidase-1: neu1 (105028037); sialidase-2/3/4: neu4 (105007882), neu3.1 (105010837).
  Globoside => alpha-D-Galactosyl-(1->4)-beta-D-galactosyl-(1->4)-beta-D-glucosyl-(1<->1)-ceramide. alpha-D-Galactosyl-(1->4)-beta-D-galactosyl-(1->4)-beta-D-glucosyl-(1<->1)-ceramide + N-Acetyl-D-galactosamine <=> Globoside + H2O (R04184, EC 3.2.1.52). Catalysed by hexosaminidase: hexa, hexb.
  alpha-D-Galactosyl-(1->4)-beta-D-galactosyl-(1->4)-beta-D-glucosyl-(1<->1)-ceramide => Lactosylceramide. alpha-D-Galactosyl-(1->4)-beta-D-galactosyl-(1->4)-beta-D-glucosyl-(1<->1)-ceramide + H2O <=> D-Galactose + Lactosylceramide (R03618, EC 3.2.1.22). Catalysed by alpha-galactosidase: gla.
  D-Galactosyl-N-acetyl-D-galactosaminyl-(N-acetylneuraminyl)-D-galactosyl-D-glucosylceramide => N-Acetyl-D-galactosaminyl-(N-acetylneuraminyl)-D-galactosyl-D-glucosylceramide. D-Galactosyl-N-acetyl-D-galactosaminyl-(N-acetylneuraminyl)-D-galactosyl-D-glucosylceramide + H2O <=> N-Acetyl-D-galactosaminyl-(N-acetylneuraminyl)-D-galactosyl-D-glucosylceramide + D-Galactose (R04633, EC 3.2.1.23). Catalysed by beta-galactosidase: glb1.
  N-Acetyl-D-galactosaminyl-(N-acetylneuraminyl)-D-galactosyl-D-glucosylceramide => GM3. N-Acetyl-D-galactosaminyl-(N-acetylneuraminyl)-D-galactosyl-D-glucosylceramide + H2O <=> GM3 + N-Acetyl-D-galactosamine (R04586, EC 3.2.1.52). Catalysed by hexosaminidase: hexa, hexb.
  GM3 => Lactosylceramide. Lactosylceramide + N-Acetylneuraminate <=> GM3 + H2O (R03491, EC 3.2.1.18). Catalysed by sialidase-1: neu1; sialidase-2/3/4: neu4, neu3.1.
  GA1 => GA2. GA1 + H2O <=> GA2 + D-Galactose (R05112, EC 3.2.1.23). Catalysed by beta-galactosidase: glb1.
  GA2 => Lactosylceramide. GA2 + H2O <=> Lactosylceramide + N-Acetyl-D-galactosamine (R03492, EC 3.2.1.52). Catalysed by hexosaminidase: hexa, hexb.
  D-Glucosylsphingosine => Sphingosine. D-Glucosylsphingosine + H2O <=> D-Glucose + Sphingosine (R13178, EC 3.2.1.45). Catalysed by glucosylceramidase: gba1; non-lysosomal glucosylceramidase: gba2.

Name of this pathway: Sphingolipid metabolism - Esox lucius (northern pike)
KEGG pathway els00600
Class: Metabolism > Lipid metabolism

Modules complete in this genome:
  Lactosylceramide biosynthesis (M00066)
  Sphingosine biosynthesis (M00099)
  Sphingosine degradation (M00100)
  Sulfoglycolipids biosynthesis, ceramide/1-alkyl-2-acylglycerol => sulfatide/seminolipid (M00067)
  Ceramide biosynthesis (M00094)
